Organism: Rattus norvegicus (translated from human by orthology)
Evidence: text mining, prediction, high-throughput screens or automatic expansion of pathway diagrams; not curated as such by hand

Text-mined or predicted regulation:
E2f4 regulates transcription of [this gene product] [ENCODE-proximal, HTRIdb, PAZAR, DoRothEA confidence D; PMID 17531812]
Transcription factors without a cited paper, each regulates transcription of [this gene product]: A0A8I5ZMQ8, Egr1, Esr1, Ets1, Foxa1, Mitf, Tfap2c, Zfp263 [PAZAR, DoRothEA confidence D]; A0A8I6ASJ8, A6HRJ3, A6KIC0, Klf5, Six5, Tead2, Tfap2a, Tgif2 [ReMap, DoRothEA confidence D]; Pax5, Yy1 [ENCODE-proximal]

Target: Dync2i2
Identifier: A0A0G2QC64